Organism: Anaerotruncus colihominis VE303-02, genome GCF_023008305.1 (Clostridia); 4 of 7 orthologous groups of one pathway present.

- NrdD, Anaerobic ribonucleoside-triphosphate reductase (COG1328; EC 1.1.98.6): K5I23_RS08505 (WP_055245403.1, 773 aa), K5I23_RS13175 (WP_006874933.1, 500 aa)
  a ribonucleoside 5'-triphosphate + formate + H(+) = a 2'-deoxyribonucleoside 5'-triphosphate + CO2 + H2O
- Dut, dUTP pyrophosphatase (dUTPase) (COG0756; EC 3.6.1.23): K5I23_RS08560 (WP_040343243.1, 143 aa)
  dUTP + H2O = dUMP + diphosphate + H(+)
- ThyX, Thymidylate synthase, FAD-dependent (COG1351; EC 2.1.1.148): K5I23_RS11695 (WP_034551946.1, 266 aa)
  dUMP + (6R)-5,10-methylene-5,6,7,8-tetrahydrofolate + NADPH + H(+) = dTMP + (6S)-5,6,7,8-tetrahydrofolate + NADP(+)
- Tmk, Thymidylate kinase (COG0125; EC 2.7.4.9): K5I23_RS11700 (WP_024729935.1, 221 aa)
  dTMP + ATP = dTDP + ADP
Not found in this genome: Dcd (COG0717), Dut2 (COG4508), ThyA (COG0207)

Pathway or system: Thymidylate biosynthesis.
